Arginine biosynthesis in Haloprofundus halobius SEDH52

Genome GCF_020097835.1 (Euryarchaeota); 11 of 12 orthologous groups present.

- ArgA, N-acetylglutamate synthase (COG1246; EC 2.3.1.1): LAQ74_RS05850 (WP_224335998.1, 195 aa), LAQ74_RS14070 (WP_224333165.1, 161 aa)
- ArgB, N-acetylglutamate kinase (COG0548; EC 2.7.2.8): LAQ74_RS14890 (WP_224333311.1, 343 aa)
- ArgC, N-acetyl-gamma-glutamylphosphate reductase (COG0002; EC 1.2.1.38): LAQ74_RS14895 (WP_224333312.1, 345 aa)
- ArgD, Acetylornithine aminotransferase (COG0160; EC 2.6.1.11): LAQ74_RS04350 (WP_224335434.1, 447 aa), LAQ74_RS17125 (WP_224337838.1, 457 aa), LAQ74_RS17820 (WP_224338042.1, 452 aa), LAQ74_RS17840 (WP_224338048.1, 459 aa)
- ArgD, Acetylornithine aminotransferase (COG4992; EC 2.6.1.11;EC 2.6.1.17): LAQ74_RS14885 (WP_224333310.1, 378 aa)
- ArgE, Acetylornithine deacetylase (COG0624; EC 3.5.1.16): LAQ74_RS05270 (WP_224335768.1, 418 aa), LAQ74_RS09410 (WP_224332295.1, 369 aa), LAQ74_RS09645 (WP_224332341.1, 145 aa), LAQ74_RS12955 (WP_224337270.1, 366 aa), LAQ74_RS14880 (WP_224333309.1, 361 aa), LAQ74_RS15530 (WP_224333458.1, 455 aa), LAQ74_RS16240 (WP_224333603.1, 414 aa), LAQ74_RS19340 (WP_224338130.1, 400 aa)
- CarA, Carbamoylphosphate synthase small subunit (COG0505; EC 6.3.5.5): LAQ74_RS02660 (WP_224334734.1, 357 aa)
- CarB, Carbamoylphosphate synthase large subunit (COG0458; EC 6.3.5.5): LAQ74_RS02120 (WP_224334446.1, 1070 aa)
- ArgF, Ornithine carbamoyltransferase (COG0078; EC 2.1.3.3): LAQ74_RS14875 (WP_224333308.1, 302 aa)
- ArgG, Argininosuccinate synthase (COG0137; EC 6.3.4.5): LAQ74_RS14915 (WP_224333315.1, 417 aa)
- ArgH, Argininosuccinate lyase (COG0165; EC 4.3.2.1): LAQ74_RS14910 (WP_224333314.1, 490 aa)
Not found in this genome: ArgJ (COG1364)
